Acetoin degradation in Bacillus cereus ATCC 14579

Class: Ketone degradation. Proteins placed by automatic annotation (unreviewed entries).

Other members. Genes: BC_4662 (Q816Z7), BC_4660 (Q816Z9)
